AGORA2 Clostridium hylemonae DSM 15053: Starch and sucrose metabolism
Organism: Clostridium hylemonae DSM 15053
20 reactions and 12 genes.

1. 1,4-beta-D-Glucan glucohydrolase (BGLA), EC 3.2.1.21
   cellobiose + H2O -> 2 D-glucose  (cytosol)
   Genes: 553973.6.peg.3144

2. beta-glucosidase (methyl-alpha-D-glucoside) (MADGBG), EC 3.2.1.21
   H2O + alpha-Methyl-D-glucoside <-> D-glucose + methanol  (cytosol)
   Genes: 553973.6.peg.3144

3. beta-glucosidase (MBDGBG), EC 3.2.1.21
   H2O + beta-Methylglucoside <-> D-glucose + methanol  (cytosol)
   Genes: 553973.6.peg.3144

4. Maltodextrin glucosidase (dextrin) (DEXTRINASE), EC 3.2.1.20
   Dextrin + 5 H2O -> 6 D-glucose  (cytosol)
   Genes: 553973.6.peg.550

5. beta-fructofuranosidase (FFSD), EC 3.2.1.26
   H2O + Sucrose 6-phosphate -> D-Fructose + D-Glucose 6-phosphate  (cytosol)
   Genes: 553973.6.peg.429

6. Isomaltose 6-alpha-D-glucanohydrolase (ISOMALT), EC 3.2.1.10
   H2O + Isomaltose, Brachiose -> 2 D-glucose  (cytosol)
   Genes: 553973.6.peg.550

7. Amylomaltase (maltotriose) (AMALT1), EC 2.4.1.25
   Maltose + maltotriose -> D-glucose + Maltotetraose  (cytosol)
   Genes: 553973.6.peg.3297 or 553973.6.peg.639

8. Amylomaltase (maltotetraose) (AMALT2), EC 2.4.1.25
   Maltose + Maltotetraose -> D-glucose + maltopentaose  (cytosol)
   Genes: 553973.6.peg.3297 or 553973.6.peg.639

9. Amylomaltase (maltopentaose) (AMALT3), EC 2.4.1.25
   Maltose + maltopentaose -> D-glucose + Maltohexaose  (cytosol)
   Genes: 553973.6.peg.3297 or 553973.6.peg.639

10. Amylomaltase (maltohexaose) (AMALT4), EC 2.4.1.25
   Maltose + Maltohexaose -> D-glucose + maltoheptaose  (cytosol)
   Genes: 553973.6.peg.3297 or 553973.6.peg.639

11. Maltodextrin glucosidase (maltoheptaose) (MLTG5), EC 3.2.1.1
   H2O + maltoheptaose -> D-glucose + Maltohexaose  (cytosol)
   Genes: 553973.6.peg.550

12. Maltodextrin glucosidase (maltohexaose) (MLTG4), EC 3.2.1.1
   H2O + Maltohexaose -> D-glucose + maltopentaose  (cytosol)
   Genes: 553973.6.peg.550

13. Maltodextrin glucosidase (maltopentaose) (MLTG3), EC 3.2.1.1
   H2O + maltopentaose -> D-glucose + Maltotetraose  (cytosol)
   Genes: 553973.6.peg.550

14. Maltodextrin glucosidase (maltotetraose) (MLTG2), EC 3.2.1.1
   H2O + Maltotetraose -> D-glucose + maltotriose  (cytosol)
   Genes: 553973.6.peg.550

15. Maltodextrin Glucosidase (Maltotriose) (MLTG1), EC 3.2.1.20
   H2O + maltotriose -> D-glucose + Maltose  (cytosol)
   Genes: 553973.6.peg.550

16. Alpha-Glucosidase (MALT), EC 3.2.1.20
   H2O + Maltose -> 2 D-glucose  (cytosol)
   Genes: 553973.6.peg.550

17. maltose O-acetyltransferase (MALTATr), EC 2.3.1.79
   Acetyl-CoA + Maltose <-> Acetyl-maltose + CoA  (cytosol)
   Genes: 553973.6.peg.2975 or 553973.6.peg.3191

18. Glucose-1-phosphate cytidylyltransferase (EC 2.7.7.33) (G1PCT)
   CTP + D-Glucose 1-phosphate + H+ <-> CDPglucose + Diphosphate  (cytosol)
   Genes: 553973.6.peg.1754

19. Glycogen phosphorylase (GLCP3), EC 2.4.1.1
   Glycogen + H+ + phosphate <-> D-Glucose 1-phosphate + glycogen(n-1)  (cytosol)
   Genes: 553973.6.peg.1714 or 553973.6.peg.2053 or 553973.6.peg.638

20. Glycogen synthase ADPGlc (GLCS3), EC 2.4.1.21
   ADP alpha-D-glucoside(2-) + glycogen(n-1) <-> ADP + Glycogen  (cytosol)
   Genes: 553973.6.peg.2293

Genes: 553973.6.peg.3297, 553973.6.peg.639, 553973.6.peg.3144, 553973.6.peg.550, 553973.6.peg.429, 553973.6.peg.1754, 553973.6.peg.1714, 553973.6.peg.2053, 553973.6.peg.638, 553973.6.peg.2293, 553973.6.peg.2975, 553973.6.peg.3191